MapMan bin: RNA processing > organelle machinery > plastidial mRNA stabilisation > ribonucleoprotein (CP31)
Species: Oryza sativa ssp. japonica
Database: MapMan bin assignment (PLAZA 5.0)
Identifier: 16.11.2.2
Parent bin: RNA processing > organelle machinery > plastidial mRNA stabilisation

Genes assigned to this bin (2):
- LOC4347871 (28 kDa ribonucleoprotein, chloroplastic)
- LOC4346294 (28 kDa ribonucleoprotein, chloroplastic)
